A KEGG organism pathway
Organism: Lutibacter profundi (Prokaryotes > Bacteria > Bacteroidota > Lutibacter)
Derived from the reference map by orthology, which does not show that the pathway is active here.

[Reaction sequence 1]
1. Acetyl-CoA <=> Acetyl phosphate. Acetyl-CoA + Orthophosphate <=> CoA + Acetyl phosphate (R00230, EC 2.3.1.8). Catalysed by phosphate acetyltransferase: Lupro_01125.
2. Acetyl phosphate <=> Acetate. ATP + Acetate <=> ADP + Acetyl phosphate (R00315, EC 2.7.2.1). Catalysed by acetate kinase: Lupro_01130.

[Reaction sequence 2 (genes listed for only part of it)]
1. Acetyl-CoA => Pyruvate. 2 Reduced ferredoxin + Acetyl-CoA + CO2 + 2 H+ <=> 2 Oxidized ferredoxin + Pyruvate + CoA (R01196, EC 1.2.7.1, 1.2.7.11). Catalysed by 2-oxoglutarate/2-oxoacid ferredoxin oxidoreductase subunit alpha: Lupro_04520, Lupro_10540; 2-oxoglutarate/2-oxoacid ferredoxin oxidoreductase subunit beta: Lupro_04525, Lupro_09980, Lupro_10545; pyruvate-ferredoxin/flavodoxin oxidoreductase: Lupro_00440. Alternatively: Pyruvate + CoA + Oxidized flavodoxin <=> Acetyl-CoA + CO2 + Reduced flavodoxin (R10866, EC 1.2.8.1). Catalysed by pyruvate-ferredoxin/flavodoxin oxidoreductase: Lupro_00440.
2. Pyruvate => Phosphoenolpyruvate. ATP + Pyruvate + Orthophosphate <=> AMP + Phosphoenolpyruvate + Diphosphate (R00206, EC 2.7.9.1). Catalysed by pyruvate, orthophosphate dikinase: Lupro_01255.
3. Phosphoenolpyruvate => Oxaloacetate. Orthophosphate + Oxaloacetate <=> H2O + Phosphoenolpyruvate + CO2 (R00345, EC 4.1.1.31). Catalysed by phosphoenolpyruvate carboxylase: Lupro_10650.
4. Oxaloacetate => (S)-Malate. (S)-Malate + NAD+ <=> Oxaloacetate + NADH + H+ (R00342, EC 1.1.1.37). Catalysed by malate dehydrogenase: Lupro_11510.
5. (S)-Malate <=> Fumarate. (S)-Malate <=> Fumarate + H2O (R01082, EC 4.2.1.2). Catalysed by fumarate hydratase, class II: fumC (Lupro_01135).
6. Fumarate <=> Succinate. Quinone + Succinate <=> Hydroquinone + Fumarate (R02164, EC 1.3.5.1). Catalysed by succinate dehydrogenase flavoprotein subunit: sdhA (Lupro_09480), sdhA (Lupro_09495); succinate dehydrogenase iron-sulfur subunit: Lupro_09475, Lupro_09500; succinate dehydrogenase cytochrome b subunit: Lupro_09485, Lupro_09490.
7. Succinate => Succinyl-CoA. ATP + Succinate + CoA <=> ADP + Orthophosphate + Succinyl-CoA (R00405, EC 6.2.1.5). Catalysed by succinyl-CoA synthetase alpha subunit: Lupro_01685; succinyl-CoA synthetase beta subunit: sucC (Lupro_03565).
8. Succinyl-CoA => 2-Oxoglutarate. 2 Reduced ferredoxin + Succinyl-CoA + CO2 + 2 H+ <=> 2 Oxidized ferredoxin + 2-Oxoglutarate + CoA (R01197, EC 1.2.7.11, 1.2.7.3). Catalysed by 2-oxoglutarate/2-oxoacid ferredoxin oxidoreductase subunit alpha: Lupro_04520, Lupro_10540; 2-oxoglutarate/2-oxoacid ferredoxin oxidoreductase subunit beta: Lupro_04525, Lupro_09980, Lupro_10545; 2-oxoglutarate ferredoxin oxidoreductase subunit delta: Lupro_04515; 2-oxoglutarate ferredoxin oxidoreductase subunit gamma: Lupro_04530.
9. 2-Oxoglutarate => Isocitrate. Isocitrate + NADP+ <=> 2-Oxoglutarate + CO2 + NADPH + H+ (R00267, EC 1.1.1.42). Catalysed by isocitrate dehydrogenase: Lupro_13005.
10. Isocitrate => cis-Aconitate. Isocitrate <=> cis-Aconitate + H2O (R01900, EC 4.2.1.3). Catalysed by aconitate hydratase: Lupro_01520.
11. cis-Aconitate => Citrate. Citrate <=> cis-Aconitate + H2O (R01325, EC 4.2.1.3). Catalysed by aconitate hydratase: Lupro_01520.
12. Citrate => (3S)-Citryl-CoA. Reaction R01322. No gene is listed for this step.
13. (3S)-Citryl-CoA => Oxaloacetate + Acetyl-CoA. Reaction R00354. No gene is listed for this step.

[Further reactions]
* Acetyl-CoA => Malonyl-CoA. ATP + Acetyl-CoA + HCO3- <=> ADP + Orthophosphate + Malonyl-CoA (R00742, EC 6.4.1.2). Catalysed by acetyl-CoA carboxylase, biotin carboxylase subunit: Lupro_10235; acetyl-CoA carboxylase carboxyl transferase subunit alpha: Lupro_04335; acetyl-CoA carboxylase carboxyl transferase subunit beta: Lupro_11185; acetyl-CoA carboxylase biotin carboxyl carrier protein: Lupro_10230.
* (S)-Methylmalonyl-CoA => (R)-Methylmalonyl-CoA. (R)-Methylmalonyl-CoA <=> (S)-Methylmalonyl-CoA (R02765, EC 5.1.99.1). Catalysed by methylmalonyl-CoA/ethylmalonyl-CoA epimerase: Lupro_10020.
* (R)-Methylmalonyl-CoA <=> Succinyl-CoA (R00833, EC 5.4.99.2). Catalysed by methylmalonyl-CoA mutase: Lupro_05470, Lupro_05475.
* Acetoacetyl-CoA => Acetyl-CoA. 2 Acetyl-CoA <=> CoA + Acetoacetyl-CoA (R00238, EC 2.3.1.9). Catalysed by acetyl-CoA C-acetyltransferase: Lupro_00255.
* Formate + Tetrahydrofolate => 10-Formyltetrahydrofolate. Tetrahydrofolate + Formate + ATP <=> ADP + Orthophosphate + 10-Formyltetrahydrofolate (R00943, EC 6.3.4.3). Catalysed by formate--tetrahydrofolate ligase: Lupro_11505.
* 10-Formyltetrahydrofolate => 5,10-Methenyltetrahydrofolate. 5,10-Methenyltetrahydrofolate + H2O <=> 10-Formyltetrahydrofolate + H+ (R01655, EC 3.5.4.9). Catalysed by methylenetetrahydrofolate dehydrogenase (NADP+) / methenyltetrahydrofolate cyclohydrolase: Lupro_04145.
* 5,10-Methenyltetrahydrofolate => 5,10-Methylenetetrahydrofolate. 5,10-Methylenetetrahydrofolate + NADP+ <=> 5,10-Methenyltetrahydrofolate + NADPH (R01220, EC 1.5.1.5). Catalysed by methylenetetrahydrofolate dehydrogenase (NADP+) / methenyltetrahydrofolate cyclohydrolase: Lupro_04145.
* 5,10-Methylenetetrahydrofolate => 5-Methyltetrahydrofolate. 5-Methyltetrahydrofolate + NAD+ <=> 5,10-Methylenetetrahydrofolate + NADH + H+ (R07168, EC 1.5.1.54). Catalysed by methylenetetrahydrofolate reductase (NADH): Lupro_06325.
* Acetate => Acetyl-CoA. ATP + Acetate + CoA <=> AMP + Diphosphate + Acetyl-CoA (R00235, EC 6.2.1.1). Catalysed by acetyl-CoA synthetase: Lupro_04265.

The pathway described above: Carbon fixation pathways in prokaryotes - Lutibacter profundi
KEGG pathway lut00720
Class: Metabolism > Energy metabolism

[Modules complete in this genome]
* Phosphate acetyltransferase-acetate kinase pathway, acetyl-CoA => acetate (M00579)
